Betaine biosynthesis via choline pathway in Kaustia mangrovi

Class: Amine and polyamine biosynthesis. Proteins placed by automatic annotation (unreviewed entries).

Sub-pathway: betaine from betaine aldehyde
Step 1 of 1: betaine-aldehyde dehydrogenase (EC 1.2.1.8); choline dehydrogenase (EC 1.1.99.1). Genes: betA (HW532_05870, A0A7S8C2R9)
  betaine aldehyde + NAD(+) + H2O = glycine betaine + NADH + 2 H(+) [RHEA:15305]
  choline + A = betaine aldehyde + AH2 [RHEA:17433]

Not placed at a step:
Other members. Genes: betI (HW532_05865, A0A7S8HB96)
